MapMan bin: Chromatin organisation > DNA methylation > RNA-directed DNA methylation (RdDM) pathway > ribonuclease (RTL2)
Species: Zea mays
Database: MapMan bin assignment (PLAZA 5.0)
Identifier: 12.5.1.12
Parent bin: Chromatin organisation > DNA methylation > RNA-directed DNA methylation (RdDM) pathway

Genes assigned to this bin (1):
- LOC100272891 (Ribonuclease 3-like protein 2)
